Pathway: Alanine, aspartate and glutamate metabolism - Dryobates pubescens (Downy woodpecker)
KEGG pathway dpub00250
Organism: Dryobates pubescens (Downy woodpecker) (Eukaryotes > Animals > Birds > other Telluraves)
Projected from a reference pathway through KEGG orthologs, so not all of it need apply to this organism.
Class: Metabolism > Amino acid metabolism

GABA (gamma-Aminobutyrate) shunt (module M00027, complete in this genome)
(1) L-Glutamate => 4-Aminobutanoate. L-Glutamate <=> 4-Aminobutanoate + CO2 (R00261, EC 4.1.1.15). Catalysed by glutamate decarboxylase: GAD2 (104298525), GAD1 (104304722).
(2) 4-Aminobutanoate <=> Succinate semialdehyde. 4-Aminobutanoate + 2-Oxoglutarate <=> Succinate semialdehyde + L-Glutamate (R01648, EC 2.6.1.19). Catalysed by 4-aminobutyrate aminotransferase / (S)-3-amino-2-methylpropionate transaminase: ABAT (104298726).
(3) Succinate semialdehyde => Succinate. Succinate semialdehyde + NAD+ + H2O <=> Succinate + NADH + H+ (R00713, EC 1.2.1.24). Catalysed by succinate-semialdehyde dehydrogenase: ALDH5A1 (104302370).

Further reactions
* L-Glutamate <=> Ammonia + 2-Oxoglutarate. L-Glutamate + NAD+ + H2O <=> 2-Oxoglutarate + Ammonia + NADH + H+ (R00243, EC 1.4.1.3). Catalysed by glutamate dehydrogenase (NAD(P)+): GLUD1 (104301337), 104303989.
* L-Glutamate <=> Ammonia + 2-Oxoglutarate. L-Glutamate + NADP+ + H2O <=> 2-Oxoglutarate + Ammonia + NADPH + H+ (R00248, EC 1.4.1.3). Catalysed by glutamate dehydrogenase (NAD(P)+): GLUD1, 104303989.
* L-Glutamate => L-Glutamine. ATP + L-Glutamate + Ammonia <=> ADP + Orthophosphate + L-Glutamine (R00253, EC 6.3.1.2). Catalysed by glutamine synthetase: 104296982, GLUL (104301531).
* L-Glutamine => Ammonia + L-Glutamate. L-Glutamine + H2O <=> L-Glutamate + Ammonia (R00256, EC 3.5.1.2, 6.3.5.5). Catalysed by glutaminase: GLS (104309856); carbamoyl-phosphate synthase / aspartate carbamoyltransferase / dihydroorotase: CAD (104308333).
* Ammonia => Carbamoyl phosphate. 2 ATP + Ammonia + CO2 + H2O <=> 2 ADP + Orthophosphate + Carbamoyl phosphate (R00149, EC 6.3.4.16). Catalysed by carbamoyl-phosphate synthase (ammonia): CPS1 (104299635).
* L-Glutamine => Carbamoyl phosphate. 2 ATP + L-Glutamine + HCO3- + H2O <=> 2 ADP + Orthophosphate + L-Glutamate + Carbamoyl phosphate (R00575, EC 6.3.5.5). Catalysed by carbamoyl-phosphate synthase / aspartate carbamoyltransferase / dihydroorotase: CAD.
* 2-Oxoglutaramate => 2-Oxoglutarate. 2-Oxoglutaramate + H2O <=> 2-Oxoglutarate + Ammonia (R00269, EC 3.5.1.3). Catalysed by omega-amidase: NIT2 (104306816).
* L-Glutamine => D-Glucosamine 6-phosphate. L-Glutamine + D-Fructose 6-phosphate <=> L-Glutamate + D-Glucosamine 6-phosphate (R00768, EC 2.6.1.16). Catalysed by glutamine---fructose-6-phosphate transaminase (isomerizing): GFPT1 (104300321), GFPT2 (104310312).
* L-Glutamine => 5-Phosphoribosylamine. 5-Phosphoribosylamine + Diphosphate + L-Glutamate <=> L-Glutamine + 5-Phospho-alpha-D-ribose 1-diphosphate + H2O (R01072, EC 2.4.2.14). Catalysed by amidophosphoribosyltransferase: PPAT (104302243).
* (S)-1-Pyrroline-5-carboxylate <=> L-Glutamate. (S)-1-Pyrroline-5-carboxylate + NAD+ + 2 H2O <=> L-Glutamate + NADH + H+ (R00707, EC 1.2.1.88). Catalysed by 1-pyrroline-5-carboxylate dehydrogenase: ALDH4A1 (104299329).
* (S)-1-Pyrroline-5-carboxylate <=> L-Glutamate. (S)-1-Pyrroline-5-carboxylate + NADP+ + 2 H2O <=> L-Glutamate + NADPH + H+ (R00708, EC 1.2.1.88). Catalysed by 1-pyrroline-5-carboxylate dehydrogenase: ALDH4A1.
* Citrate => beta-Citryl-L-glutamate. ATP + Citrate + L-Glutamate <=> ADP + Orthophosphate + beta-Citryl-L-glutamate (R10677, EC 6.3.1.17). Catalysed by beta-citrylglutamate/N-acetylaspartylglutamate synthase: RIMKLB (104306895).
* L-Alanine <=> Pyruvate. L-Alanine + 2-Oxoglutarate <=> Pyruvate + L-Glutamate (R00258, EC 2.6.1.2). Catalysed by alanine transaminase: GPT (104300691), GPT2 (104305784).
* L-Alanine => Pyruvate. L-Alanine + Glyoxylate <=> Pyruvate + Glycine (R00369, EC 2.6.1.44). Catalysed by alanine-glyoxylate transaminase / (R)-3-amino-2-methylpropionate-pyruvate transaminase: AGXT2 (104303470); alanine-glyoxylate transaminase / serine-glyoxylate transaminase / serine-pyruvate transaminase: AGXT (104305526).
* 2-Oxosuccinamate => Oxaloacetate. 2-Oxosuccinamate + H2O <=> Oxaloacetate + Ammonia (R00348, EC 3.5.1.3). Catalysed by omega-amidase: NIT2.
* L-Aspartate <=> Oxaloacetate. L-Aspartate + 2-Oxoglutarate <=> Oxaloacetate + L-Glutamate (R00355, EC 2.6.1.1). Catalysed by aspartate aminotransferase, cytoplasmic: GOT1 (104307136); aspartate aminotransferase, mitochondrial: GOT2 (104304639).
* L-Aspartate => Oxaloacetate. L-Aspartate + H2O + Oxygen <=> Oxaloacetate + Ammonia + Hydrogen peroxide (R00357, EC 1.4.3.2). Catalysed by L-amino-acid oxidase: IL4I1 (104297498).
* D-Aspartate => Oxaloacetate. D-Aspartate + H2O + Oxygen <=> Oxaloacetate + Ammonia + Hydrogen peroxide (R00359, EC 1.4.3.1). Catalysed by D-aspartate oxidase: DDO (104296610).
* L-Asparagine => L-Aspartate. L-Asparagine + H2O <=> L-Aspartate + Ammonia (R00485, EC 3.5.1.1). Catalysed by L-asparaginase / beta-aspartyl-peptidase: ASRGL1 (104301307).
* L-Aspartate => N-Acetyl-L-aspartate. Acetyl-CoA + L-Aspartate <=> CoA + N-Acetyl-L-aspartate (R00487, EC 2.3.1.17). Catalysed by aspartate N-acetyltransferase: ASPNAT (104303579).
* N-Acetyl-L-aspartate => L-Aspartate. N-Acetyl-L-aspartate + H2O <=> Acetate + L-Aspartate (R00488, EC 3.5.1.15). Catalysed by aspartoacylase: ASPA (104302726).
* L-Aspartate <=> L-Asparagine. ATP + L-Aspartate + L-Glutamine + H2O <=> AMP + Diphosphate + L-Asparagine + L-Glutamate (R00578, EC 6.3.5.4). Catalysed by asparagine synthase (glutamine-hydrolysing): ASNS (104303167).
* L-Aspartate => N6-(1,2-Dicarboxyethyl)-AMP. GTP + IMP + L-Aspartate <=> GDP + Orthophosphate + N6-(1,2-Dicarboxyethyl)-AMP (R01135, EC 6.3.4.4). Catalysed by adenylosuccinate synthase: ADSS2 (104300617), ADSS1 (104304552).
* N6-(1,2-Dicarboxyethyl)-AMP => Fumarate. N6-(1,2-Dicarboxyethyl)-AMP <=> Fumarate + AMP (R01083, EC 4.3.2.2). Catalysed by adenylosuccinate lyase: ADSL (104302006).
* L-Aspartate => N-Carbamoyl-L-aspartate. Carbamoyl phosphate + L-Aspartate <=> Orthophosphate + N-Carbamoyl-L-aspartate (R01397, EC 2.1.3.2). Catalysed by carbamoyl-phosphate synthase / aspartate carbamoyltransferase / dihydroorotase: CAD.
* L-Aspartate => N-(L-Arginino)succinate. ATP + L-Citrulline + L-Aspartate <=> AMP + Diphosphate + N-(L-Arginino)succinate (R01954, EC 6.3.4.5). Catalysed by argininosuccinate synthase: ASS1 (104296450).
* N-(L-Arginino)succinate => Fumarate. N-(L-Arginino)succinate <=> Fumarate + L-Arginine (R01086, EC 4.3.2.1). Catalysed by argininosuccinate lyase: 104302818, 104302819.
* N-Acetyl-L-aspartate => N-Acetylaspartylglutamate. ATP + N-Acetyl-L-aspartate + L-Glutamate <=> ADP + Orthophosphate + N-Acetylaspartylglutamate (R10678, EC 6.3.2.41). Catalysed by beta-citrylglutamate/N-acetylaspartylglutamate synthase: RIMKLB.
* N-Acetylaspartylglutamate => N-Acetyl-L-aspartate. N-Acetylaspartylglutamate + H2O <=> N-Acetyl-L-aspartate + L-Glutamate (R10687, EC 3.4.17.21). Catalysed by glutamate carboxypeptidase II (folate hydrolase 1): 104301166.
* N-Acetylaspartylglutamylglutamate => N-Acetylaspartylglutamate. N-Acetylaspartylglutamylglutamate + H2O <=> N-Acetylaspartylglutamate + L-Glutamate (R10688, EC 3.4.17.21). Catalysed by glutamate carboxypeptidase II (folate hydrolase 1): 104301166.

Modules complete in this genome
* GABA (gamma-Aminobutyrate) shunt (M00027)
